Pathway: Glutathione metabolism - Caldilinea aerophila
KEGG pathway cap00480
Organism: Caldilinea aerophila (Prokaryotes > Bacteria > Chloroflexota > Caldilinea)
Derived from the reference map by orthology, which does not show that the pathway is active here.
Class: Metabolism > Metabolism of other amino acids

Reactions
* L-Glutamate => gamma-L-Glutamyl-L-cysteine. ATP + L-Glutamate + L-Cysteine <=> ADP + Orthophosphate + gamma-L-Glutamyl-L-cysteine (R00894, EC 6.3.2.2). Catalysed by glutamate---cysteine ligase / carboxylate-amine ligase: CLDAP_17640, CLDAP_17650.
* Glutathione => Cys-Gly + L-Glutamate. Glutathione + H2O <=> Cys-Gly + L-Glutamate (R00494, EC 3.4.19.13). Catalysed by gamma-glutamyltranspeptidase / glutathione hydrolase: CLDAP_27540.
* Cys-Gly => Glycine + L-Cysteine. Cys-Gly + H2O <=> L-Cysteine + Glycine (R00899, EC 3.4.11.1). Catalysed by leucyl aminopeptidase: pepA (CLDAP_34720).
* Glutathione + L-Amino acid => (5-L-Glutamyl)-L-amino acid + Cys-Gly. Glutathione + L-Amino acid <=> Cys-Gly + (5-L-Glutamyl)-L-amino acid (R01262, EC 2.3.2.2). Catalysed by gamma-glutamyltranspeptidase / glutathione hydrolase: CLDAP_27540.
* R-S-Glutathione => R-S-Cysteinylglycine + L-Glutamate. R-S-Glutathione + H2O <=> R-S-Cysteinylglycine + L-Glutamate (R03916, EC 2.3.2.2). Catalysed by gamma-glutamyltranspeptidase / glutathione hydrolase: CLDAP_27540.
* R-S-Cysteinylglycine => S-Substituted L-cysteine + Glycine. R-S-Cysteinylglycine + H2O <=> S-Substituted L-cysteine + Glycine (R04951, EC 3.4.11.1). Catalysed by leucyl aminopeptidase: pepA.
* NADP+ => NADPH. Isocitrate + NADP+ <=> 2-Oxoglutarate + CO2 + NADPH + H+ (R00267, EC 1.1.1.42). Catalysed by isocitrate dehydrogenase: icd (CLDAP_37080).
* NADP+ => NADPH. 6-Phospho-D-gluconate + NADP+ <=> D-Ribulose 5-phosphate + CO2 + NADPH + H+ (R01528, EC 1.1.1.44). Catalysed by 6-phosphogluconate dehydrogenase: gnd (CLDAP_15310).
* NADP+ => NADPH. beta-D-Glucose 6-phosphate + NADP+ <=> D-Glucono-1,5-lactone 6-phosphate + NADPH + H+ (R02736, EC 1.1.1.363, 1.1.1.49). Catalysed by glucose-6-phosphate 1-dehydrogenase: zwf (CLDAP_30120).
